Dimethylallyl diphosphate biosynthesis in Actinoplanes friuliensis DSM 7358

Class: Isoprenoid biosynthesis. Proteins placed by automatic annotation (unreviewed entries).

Sub-pathway: dimethylallyl diphosphate from (2E)-4-hydroxy-3-methylbutenyl diphosphate
Step 1 of 1: 4-hydroxy-3-methylbut-2-enyl diphosphate reductase (EC 1.17.7.4). Genes: ispH (AFR_39195, U5WA87)
  isopentenyl diphosphate + 2 oxidized [2Fe-2S]-[ferredoxin] + H2O = (2E)-4-hydroxy-3-methylbut-2-enyl diphosphate + 2 reduced [2Fe-2S]-[ferredoxin] + 2 H(+) [RHEA:24488]
  dimethylallyl diphosphate + 2 oxidized [2Fe-2S]-[ferredoxin] + H2O = (2E)-4-hydroxy-3-methylbut-2-enyl diphosphate + 2 reduced [2Fe-2S]-[ferredoxin] + 2 H(+) [RHEA:24825]

Sub-pathway: dimethylallyl diphosphate from isopentenyl diphosphate
Step 1 of 1: isopentenyl-diphosphate Delta-isomerase (EC 5.3.3.2). Genes: idi (AFR_00880, U5VRU8)
  isopentenyl diphosphate = dimethylallyl diphosphate [RHEA:23284]
